L-kynurenine degradation in Leisingera methylohalidivorans DSM 14336

Class: Amino-acid degradation. Proteins placed by automatic annotation (unreviewed entries).

Sub-pathway: L-alanine and anthranilate from L-kynurenine
Step 1 of 1: kynureninase (EC 3.7.1.3). Genes: kynU (METH_12350, V9VRJ5)
  3-hydroxy-L-kynurenine + H2O = 3-hydroxyanthranilate + L-alanine + H(+) [RHEA:25143]
  L-kynurenine + H2O = anthranilate + L-alanine + H(+) [RHEA:16813]
